# Tyrosine metabolism - Enterobacter intestinihominis
KEGG pathway eit00350
Organism: Enterobacter intestinihominis (Prokaryotes > Bacteria > Enterobacteria > Enterobacter)
Projected from a reference pathway through KEGG orthologs, so not all of it need apply to this organism.
Only part of this genome's gene assignments is listed here.
Class: Metabolism > Amino acid metabolism

## Homoprotocatechuate degradation, homoprotocatechuate => 2-oxohept-3-enedioate (module M00533, partly present)
1) 3,4-Dihydroxyphenylacetate <=> 2-Hydroxy-5-carboxymethylmuconate semialdehyde. Reaction R03303.
2) 2-Hydroxy-5-carboxymethylmuconate semialdehyde <=> 5-Carboxymethyl-2-hydroxymuconate. Reaction R04418.
3) 5-Carboxymethyl-2-hydroxymuconate <=> 5-Carboxy-2-oxohept-3-enedioate (R04379, EC 5.3.3.10). Catalysed by 5-carboxymethyl-2-hydroxymuconate isomerase: ACN6BD_02985.
4) 5-Carboxy-2-oxohept-3-enedioate => 2-Hydroxyhepta-2,4-dienedioate. 5-Carboxy-2-oxohept-3-enedioate <=> 2-Hydroxyhepta-2,4-dienedioate + CO2 (R04380, EC 4.1.1.68). Catalysed by 5-oxopent-3-ene-1,2,5-tricarboxylate decarboxylase / 2-hydroxyhepta-2,4-diene-1,7-dioate isomerase: hpaG (ACN6BD_03000).
5) 2-Hydroxyhepta-2,4-dienedioate <=> 2-Oxohept-3-enedioate. 2-Oxohept-3-enedioate <=> 2-Hydroxyhepta-2,4-dienedioate (R04134, EC 5.3.3.-). Catalysed by 5-oxopent-3-ene-1,2,5-tricarboxylate decarboxylase / 2-hydroxyhepta-2,4-diene-1,7-dioate isomerase: hpaG.

## Further reactions
  L-Tyrosine <=> 3-(4-Hydroxyphenyl)pyruvate. L-Tyrosine + 2-Oxoglutarate <=> 3-(4-Hydroxyphenyl)pyruvate + L-Glutamate (R00734, EC 2.6.1.9). Catalysed by histidinol-phosphate aminotransferase: hisC (ACN6BD_14030).
  Tyramine => 4-Hydroxyphenylacetaldehyde. Tyramine + H2O + Oxygen <=> 4-Hydroxyphenylacetaldehyde + Ammonia + Hydrogen peroxide (R02382, EC 1.4.3.21). Catalysed by primary-amine oxidase: tynA (ACN6BD_10400).
  2-Hydroxyhepta-2,4-dienedioate => 2,4-Dihydroxyhept-2-enedioate. 2-Hydroxyhepta-2,4-dienedioate + H2O <=> 2,4-Dihydroxyhept-2-enedioate (R06897, EC 4.2.1.-). Catalysed by 2-oxo-hept-3-ene-1,7-dioate hydratase: hpaH (ACN6BD_02980).
  2,4-Dihydroxyhept-2-enedioate => Succinate semialdehyde. Succinate semialdehyde + Pyruvate <=> 2,4-Dihydroxyhept-2-enedioate (R01647, EC 4.1.2.52). Catalysed by 4-hydroxy-2-oxoheptanedioate aldolase: hpaI (ACN6BD_02975).
  2-Oxohept-3-enedioate => 2,4-Dihydroxyhept-2-enedioate. 2-Oxohept-3-enedioate + H2O <=> 2,4-Dihydroxyhept-2-enedioate (R04132, EC 4.2.1.-). Catalysed by 2-oxo-hept-3-ene-1,7-dioate hydratase: hpaH.
  Dopamine => 3,4-Dihydroxyphenylacetaldehyde. Dopamine + H2O + Oxygen <=> 3,4-Dihydroxyphenylacetaldehyde + Ammonia + Hydrogen peroxide (R04300, EC 1.4.3.21). Catalysed by primary-amine oxidase: tynA.
  3,4-Dihydroxyphenylethyleneglycol <=> 3,4-Dihydroxymandelaldehyde. 3,4-Dihydroxyphenylethyleneglycol + NAD+ <=> 3,4-Dihydroxymandelaldehyde + NADH + H+ (R04880, EC 1.1.1.1). Catalysed by acetaldehyde dehydrogenase / alcohol dehydrogenase: adhE (ACN6BD_12360).
